Thiamine biosynthesis in Rhodothermaceae bacterium RA

Genome GCA_001518995.2 (Other_Bacteria); 6 of 11 orthologous groups present.

- ThiC, 4-amino-2-methyl-5-hydroxymethylpyrimidine (HMP) synthase ThiC (COG0422; EC 4.1.99.17): AWN76_001020 (ARA91886.1, 639 aa)
- ThiD, Hydroxymethylpyrimidine/phosphomethylpyrimidine kinase (COG0351; EC 2.7.1.49;EC 2.7.4.7): AWN76_001305 (ARA91932.1, 272 aa), AWN76_003440 (ARA92318.1, 290 aa)
- ThiS, Sulfur carrier protein ThiS (COG2104): AWN76_001290 (ARA94979.1, 69 aa)
- ThiE, Thiamine monophosphate synthase (COG0352; EC 2.5.1.3): AWN76_001300 (ARA94980.1, 210 aa), AWN76_003780 (ARA92375.1, 210 aa)
- ThiG, Thiazole synthase ThiGH, ThiG subunit (COG2022; EC 2.8.1.10): AWN76_001295 (ARA91931.1, 274 aa)
- ThiL, Thiamine monophosphate kinase (COG0611; EC 2.7.4.16): AWN76_015950 (ARA94503.1, 352 aa)
Not found in this genome: ThiI (COG0301), ThiH (COG1060), ThiM (COG2145), ThiN (COG1564), ThiR (COG1992)
